# Ribosome - Littorina saxatilis (part 2 of 2)
KEGG pathway lsax03010
Organism: Littorina saxatilis (Eukaryotes > Animals > other Protostomes > Mollusks)
Genes are placed on KEGG's reference pathway by orthology. The organism may not use every step.
Only part of this genome's gene assignments is listed here.

[Genes]
138969987: 5S ribosomal RNA [K01981]
138969988: 5S ribosomal RNA [K01981]
138969989: 5S ribosomal RNA [K01981]
138969991: 5S ribosomal RNA [K01981]
138969992: 5S ribosomal RNA [K01981]
138969993: 5S ribosomal RNA [K01981]
138969994: 5S ribosomal RNA [K01981]
138969995: 5S ribosomal RNA [K01981]
138969996: 5S ribosomal RNA [K01981]
138969997: 5S ribosomal RNA [K01981]
138969998: 5S ribosomal RNA [K01981]
138969999: 5S ribosomal RNA [K01981]
138970000: 5S ribosomal RNA [K01981]
138970001: 5S ribosomal RNA [K01981]
138970002: 5S ribosomal RNA [K01981]
138970003: 5S ribosomal RNA [K01981]
138970004: 5S ribosomal RNA [K01981]
138970005: 5S ribosomal RNA [K01981]
138970006: 5S ribosomal RNA [K01981]
138970007: 5S ribosomal RNA [K01981]
138970008: 5S ribosomal RNA [K01981]
138970009: 5S ribosomal RNA [K01981]
138970010: 5S ribosomal RNA [K01981]
138970011: 5S ribosomal RNA [K01981]
138970012: 5S ribosomal RNA [K01981]
138970013: 5S ribosomal RNA [K01981]
138970014: 5S ribosomal RNA [K01981]
138970015: 5S ribosomal RNA [K01981]
138970016: 5S ribosomal RNA [K01981]
138970017: 5S ribosomal RNA [K01981]
138970018: 5S ribosomal RNA [K01981]
138970019: 5S ribosomal RNA [K01981]
138970020: 5S ribosomal RNA [K01981]
138970021: 5S ribosomal RNA [K01981]
138970022: 5S ribosomal RNA [K01981]
138970023: 5S ribosomal RNA [K01981]
138970024: 5S ribosomal RNA [K01981]
138970025: 5S ribosomal RNA [K01981]
138970027: 5S ribosomal RNA [K01981]
138970028: 5S ribosomal RNA [K01981]
138970029: 5S ribosomal RNA [K01981]
138970030: 5S ribosomal RNA [K01981]
138970031: 5S ribosomal RNA [K01981]
138970032: 5S ribosomal RNA [K01981]
138970033: 5S ribosomal RNA [K01981]
138970034: 5S ribosomal RNA [K01981]
138970035: 5S ribosomal RNA [K01981]
138970036: 5S ribosomal RNA [K01981]
138970037: 5S ribosomal RNA [K01981]
138970038: 5S ribosomal RNA [K01981]
138970039: 5S ribosomal RNA [K01981]
138970040: 5S ribosomal RNA [K01981]
138970041: 5S ribosomal RNA [K01981]
138970042: 5S ribosomal RNA [K01981]
138970043: 5S ribosomal RNA [K01981]
138970044: 5S ribosomal RNA [K01981]
138970045: 5S ribosomal RNA [K01981]
138970046: 5S ribosomal RNA [K01981]
138970048: 5S ribosomal RNA [K01981]
138970058: 5S ribosomal RNA [K01981]
138970059: 5S ribosomal RNA [K01981]
138970060: 5S ribosomal RNA [K01981]
138970061: 5S ribosomal RNA [K01981]
138970063: 5S ribosomal RNA [K01981]
138970064: 5S ribosomal RNA [K01981]
138970065: 5S ribosomal RNA [K01981]
138970066: 5S ribosomal RNA [K01981]
138970067: 5S ribosomal RNA [K01981]
138970068: 5S ribosomal RNA [K01981]
138970069: 5S ribosomal RNA [K01981]
138970070: 5S ribosomal RNA [K01981]
138970071: 5S ribosomal RNA [K01981]
138970072: 5S ribosomal RNA [K01981]
138970073: 5S ribosomal RNA [K01981]
138970074: 5S ribosomal RNA [K01981]
138970075: 5S ribosomal RNA [K01981]
138970076: 5S ribosomal RNA [K01981]
138972064: 5S ribosomal RNA [K01981]
138972065: 5S ribosomal RNA [K01981]
138972066: 5S ribosomal RNA [K01981]
138972067: 5S ribosomal RNA [K01981]
138972068: 5S ribosomal RNA [K01981]
138972069: 5S ribosomal RNA [K01981]
138972070: 5S ribosomal RNA [K01981]
138972071: 5S ribosomal RNA [K01981]
138972072: 5S ribosomal RNA [K01981]
138972073: 5S ribosomal RNA [K01981]
138972074: 5S ribosomal RNA [K01981]
138972075: 5S ribosomal RNA [K01981]
138972076: 5S ribosomal RNA [K01981]
138972077: 5S ribosomal RNA [K01981]
138972087: 5S ribosomal RNA [K01981]
138972089: 5S ribosomal RNA [K01981]
138972090: 5S ribosomal RNA [K01981]
138974950: 5S ribosomal RNA [K01981]
138974954: 5S ribosomal RNA [K01981]
138974955: 5S ribosomal RNA [K01981]
138974956: 5S ribosomal RNA [K01981]
138974957: 5S ribosomal RNA [K01981]
138977517: 5S ribosomal RNA [K01981]
138977518: 5S ribosomal RNA [K01981]
138977519: 5S ribosomal RNA [K01981]
138977520: 5S ribosomal RNA [K01981]
138977521: 5S ribosomal RNA [K01981]
138977523: 5S ribosomal RNA [K01981]
138977524: 5S ribosomal RNA [K01981]
138977525: 5S ribosomal RNA [K01981]
138977526: 5S ribosomal RNA [K01981]
138977527: 5S ribosomal RNA [K01981]
138977528: 5S ribosomal RNA [K01981]
138977529: 5S ribosomal RNA [K01981]
138977530: 5S ribosomal RNA [K01981]
138977531: 5S ribosomal RNA [K01981]
138977532: 5S ribosomal RNA [K01981]
138977533: 5S ribosomal RNA [K01981]
138977534: 5S ribosomal RNA [K01981]
138977535: 5S ribosomal RNA [K01981]
138977536: 5S ribosomal RNA [K01981]
138977537: 5S ribosomal RNA [K01981]
138977539: 5S ribosomal RNA [K01981]
138977540: 5S ribosomal RNA [K01981]
138977541: 5S ribosomal RNA [K01981]
138977542: 5S ribosomal RNA [K01981]
138977543: 5S ribosomal RNA [K01981]
138977544: 5S ribosomal RNA [K01981]
138977545: 5S ribosomal RNA [K01981]
138977546: 5S ribosomal RNA [K01981]
138977547: 5S ribosomal RNA [K01981]
138977548: 5S ribosomal RNA [K01981]
138977549: 5S ribosomal RNA [K01981]
138977550: 5S ribosomal RNA [K01981]
138977551: 5S ribosomal RNA [K01981]
138977552: 5S ribosomal RNA [K01981]
138977553: 5S ribosomal RNA [K01981]
138977555: 5S ribosomal RNA [K01981]
138977556: 5S ribosomal RNA [K01981]
138977557: 5S ribosomal RNA [K01981]
138977558: 5S ribosomal RNA [K01981]
138977559: 5S ribosomal RNA [K01981]
138977560: 5S ribosomal RNA [K01981]
138977561: 5S ribosomal RNA [K01981]
138977562: 5S ribosomal RNA [K01981]
138977563: 5S ribosomal RNA [K01981]
138977564: 5S ribosomal RNA [K01981]
138977565: 5S ribosomal RNA [K01981]
138977566: 5S ribosomal RNA [K01981]
138977567: 5S ribosomal RNA [K01981]
138977568: 5S ribosomal RNA [K01981]
138977569: 5S ribosomal RNA [K01981]
138977570: 5S ribosomal RNA [K01981]
138977571: 5S ribosomal RNA [K01981]
138977572: 5S ribosomal RNA [K01981]
138977573: 5S ribosomal RNA [K01981]
138977574: 5S ribosomal RNA [K01981]
138977575: 5S ribosomal RNA [K01981]
138977576: 5S ribosomal RNA [K01981]
138977577: 5S ribosomal RNA [K01981]
138977578: 5S ribosomal RNA [K01981]
138977579: 5S ribosomal RNA [K01981]
138977580: 5S ribosomal RNA [K01981]
138977581: 5S ribosomal RNA [K01981]
138977582: 5S ribosomal RNA [K01981]
138977583: 5S ribosomal RNA [K01981]
138977584: 5S ribosomal RNA [K01981]
138977585: 5S ribosomal RNA [K01981]
138977586: 5S ribosomal RNA [K01981]
138977587: 5S ribosomal RNA [K01981]
138977588: 5S ribosomal RNA [K01981]
138977589: 5S ribosomal RNA [K01981]
138977591: 5S ribosomal RNA [K01981]
138977592: 5S ribosomal RNA [K01981]
138977593: 5S ribosomal RNA [K01981]
138977594: 5S ribosomal RNA [K01981]
138977598: 5S ribosomal RNA [K01981]
138977609: 5S ribosomal RNA [K01981]
138977621: 5S ribosomal RNA [K01981]
138977627: 5S ribosomal RNA [K01981]
138977634: 5S ribosomal RNA [K01981]
138977645: 5S ribosomal RNA [K01981]
138977657: 5S ribosomal RNA [K01981]
138977669: 5S ribosomal RNA [K01981]
138977681: 5S ribosomal RNA [K01981]
138977692: 5S ribosomal RNA [K01981]
138977698: 5S ribosomal RNA [K01981]
138977699: 5S ribosomal RNA [K01981]
138977700: 5S ribosomal RNA [K01981]
138977701: 5S ribosomal RNA [K01981]
138977702: 5S ribosomal RNA [K01981]
138977703: 5S ribosomal RNA [K01981]
138977704: 5S ribosomal RNA [K01981]
138977705: 5S ribosomal RNA [K01981]
138977706: 5S ribosomal RNA [K01981]
138977707: 5S ribosomal RNA [K01981]
138977708: 5S ribosomal RNA [K01981]
138977709: 5S ribosomal RNA [K01981]
138977710: 5S ribosomal RNA [K01981]
138977711: 5S ribosomal RNA [K01981]
138977713: 5S ribosomal RNA [K01981]
138977714: 5S ribosomal RNA [K01981]
138977715: 5S ribosomal RNA [K01981]
138977716: 5S ribosomal RNA [K01981]
138977717: 5S ribosomal RNA [K01981]
138977718: 5S ribosomal RNA [K01981]
138977719: 5S ribosomal RNA [K01981]
138977720: 5S ribosomal RNA [K01981]
138977721: 5S ribosomal RNA [K01981]
138977722: 5S ribosomal RNA [K01981]
138977723: 5S ribosomal RNA [K01981]
138977724: 5S ribosomal RNA [K01981]
138977725: 5S ribosomal RNA [K01981]
138977726: 5S ribosomal RNA [K01981]
138977727: 5S ribosomal RNA [K01981]
138977728: 5S ribosomal RNA [K01981]
138977729: 5S ribosomal RNA [K01981]
138977730: 5S ribosomal RNA [K01981]
138979279: 5S ribosomal RNA [K01981]
138979280: 5S ribosomal RNA [K01981]
138979281: 5S ribosomal RNA [K01981]
138979282: 5S ribosomal RNA [K01981]
138979283: 5S ribosomal RNA [K01981]
138979284: 5S ribosomal RNA [K01981]
138979285: 5S ribosomal RNA [K01981]
138979286: 5S ribosomal RNA [K01981]
138979288: 5S ribosomal RNA [K01981]
138979289: 5S ribosomal RNA [K01981]
138979290: 5S ribosomal RNA [K01981]
138979291: 5S ribosomal RNA [K01981]
138979292: 5S ribosomal RNA [K01981]
138979293: 5S ribosomal RNA [K01981]
138979294: 5S ribosomal RNA [K01981]
138979295: 5S ribosomal RNA [K01981]
138979296: 5S ribosomal RNA [K01981]
138979297: 5S ribosomal RNA [K01981]
138979299: 5S ribosomal RNA [K01981]
138979300: 5S ribosomal RNA [K01981]
138979301: 5S ribosomal RNA [K01981]
138979302: 5S ribosomal RNA [K01981]
138979303: 5S ribosomal RNA [K01981]
138979304: 5S ribosomal RNA [K01981]
138979305: 5S ribosomal RNA [K01981]
138979306: 5S ribosomal RNA [K01981]
138979307: 5S ribosomal RNA [K01981]
138979308: 5S ribosomal RNA [K01981]
138979312: 5S ribosomal RNA [K01981]
138979318: 5S ribosomal RNA [K01981]
138980929: 5S ribosomal RNA [K01981]
138980939: 5S ribosomal RNA [K01981]
138980950: 5S ribosomal RNA [K01981]
138980961: 5S ribosomal RNA [K01981]
138980964: 5S ribosomal RNA [K01981]
138983359: 5S ribosomal RNA [K01981]
138983365: 5S ribosomal RNA [K01981]
138983376: 5S ribosomal RNA [K01981]
138983388: 5S ribosomal RNA [K01981]
138983399: 5S ribosomal RNA [K01981]
138983402: 5S ribosomal RNA [K01981]
138983403: 5S ribosomal RNA [K01981]
138983404: 5S ribosomal RNA [K01981]
138983405: 5S ribosomal RNA [K01981]
138983406: 5S ribosomal RNA [K01981]
138983407: 5S ribosomal RNA [K01981]
138983408: 5S ribosomal RNA [K01981]
138983409: 5S ribosomal RNA [K01981]
138983410: 5S ribosomal RNA [K01981]
138983411: 5S ribosomal RNA [K01981]
138983412: 5S ribosomal RNA [K01981]
138983414: 5S ribosomal RNA [K01981]
138983415: 5S ribosomal RNA [K01981]
138983416: 5S ribosomal RNA [K01981]
138983417: 5S ribosomal RNA [K01981]
138983418: 5S ribosomal RNA [K01981]
138983419: 5S ribosomal RNA [K01981]
138983420: 5S ribosomal RNA [K01981]
138983421: 5S ribosomal RNA [K01981]
138983422: 5S ribosomal RNA [K01981]
138983431: 5S ribosomal RNA [K01981]
138983442: 5S ribosomal RNA [K01981]
138949590: large subunit ribosomal RNA [K01982]
138949591: large subunit ribosomal RNA [K01982]
138954004: large subunit ribosomal RNA [K01982]
138954005: large subunit ribosomal RNA [K01982]
138955100: large subunit ribosomal RNA [K01982]
138955101: large subunit ribosomal RNA [K01982]
138955102: large subunit ribosomal RNA [K01982]
138955104: large subunit ribosomal RNA [K01982]
138955105: large subunit ribosomal RNA [K01982]
138955106: large subunit ribosomal RNA [K01982]
138955107: large subunit ribosomal RNA [K01982]
138955108: large subunit ribosomal RNA [K01982]
138955109: large subunit ribosomal RNA [K01982]
138955110: large subunit ribosomal RNA [K01982]
138955111: large subunit ribosomal RNA [K01982]
138957680: large subunit ribosomal RNA [K01982]
138957681: large subunit ribosomal RNA [K01982]
138967855: large subunit ribosomal RNA [K01982]
138949563: 5.8S ribosomal RNA [K01986]
138949565: 5.8S ribosomal RNA [K01986]
138954037: 5.8S ribosomal RNA [K01986]
138954038: 5.8S ribosomal RNA [K01986]
138955081: 5.8S ribosomal RNA [K01986]
138955082: 5.8S ribosomal RNA [K01986]
138955083: 5.8S ribosomal RNA [K01986]
138955084: 5.8S ribosomal RNA [K01986]
138955085: 5.8S ribosomal RNA [K01986]
138955086: 5.8S ribosomal RNA [K01986]
138955087: 5.8S ribosomal RNA [K01986]
138955092: 5.8S ribosomal RNA [K01986]
138955103: 5.8S ribosomal RNA [K01986]
138955112: 5.8S ribosomal RNA [K01986]
138955113: 5.8S ribosomal RNA [K01986]
138957679: 5.8S ribosomal RNA [K01986]
138957682: 5.8S ribosomal RNA [K01986]
138963352: 5.8S ribosomal RNA [K01986]
138967850: 5.8S ribosomal RNA [K01986]
138960018: large ribosomal subunit protein uL1m-like [K02863]
138958961: large ribosomal subunit protein uL10m-like [K02864]
138962034: large ribosomal subunit protein uL1-like [K02865]
138962035: large ribosomal subunit protein uL1-like [K02865]
138960080: large ribosomal subunit protein uL16-like [K02866]
138952301: large ribosomal subunit protein uL11m-like [K02867]
138952997: large ribosomal subunit protein uL11m-like [K02867]
138953511: large ribosomal subunit protein uL11m-like [K02867]
138980139: large ribosomal subunit protein uL5-like [K02868]
138970777: large ribosomal subunit protein uL11-like [K02870]
138966993: large ribosomal subunit protein uL13m-like [K02871]
138967000: large ribosomal subunit protein uL13m-like [K02871]
138962568: large ribosomal subunit protein uL13-like [K02872]
138969055: large ribosomal subunit protein eL13-like [K02873]
138952475: large ribosomal subunit protein uL14m-like [K02874]
138967422: large ribosomal subunit protein eL14-like [K02875]
138967447: large ribosomal subunit protein uL15m-like [K02876]
138971397: large ribosomal subunit protein eL15-like [K02877]
138975430: large ribosomal subunit protein uL16m-like [K02878]
138973210: large ribosomal subunit protein bL17m-like [K02879]
138946237: large ribosomal subunit protein uL22-like [K02880]
138976102: large ribosomal subunit protein uL18m-like [K02881]
138965357: large ribosomal subunit protein eL20-like [K02882]
138955541: large ribosomal subunit protein eL18-like [K02883]
138962474: large ribosomal subunit protein bL19m-like [K02884]
138979887: large ribosomal subunit protein eL19-like [K02885]
138964996: large ribosomal subunit protein uL2m-like [K02886]
138978715: large ribosomal subunit protein bL20m-like [K02887]
138961791: large ribosomal subunit protein bL21m-like [K02888]
138968879: large ribosomal subunit protein eL21-like [K02889]
138969319: large ribosomal subunit protein uL22m-like isoform X1 [K02890]
138963180: large ribosomal subunit protein uL23m-like [K02892]
138956057: large ribosomal subunit protein uL23-like [K02893]
138947738: large ribosomal subunit protein uL14 [K02894]
138972565: large ribosomal subunit protein uL14-like [K02894]
138979161: large ribosomal subunit protein uL24m-like [K02895]
138957095: large ribosomal subunit protein eL24-like [K02896]
138962106: large ribosomal subunit protein eL24-like [K02896]
138964390: probable ribosome biogenesis protein RLP24 [K02896]
138983013: large ribosomal subunit protein uL24 [K02898]
138970765: large ribosomal subunit protein uL15-like isoform X1 [K02900]
138982244: large ribosomal subunit protein eL27-like [K02901]
138969345: large ribosomal subunit protein bL28m-like [K02902]
138948417: large ribosomal subunit protein eL28-like [K02903]
138961887: large ribosomal subunit protein uL3m-like [K02906]
138969413: uncharacterized protein [K02907]
138980505: large ribosomal subunit protein eL30-like [K02908]
138968982: uncharacterized protein [K02910]
138947298: large ribosomal subunit protein bL32m-like [K02911]
138971419: large ribosomal subunit protein eL32-like [K02912]
138958357: large ribosomal subunit protein eL34-like [K02915]
138945526: large ribosomal subunit protein eL33-like [K02917]
138948806: large ribosomal subunit protein uL29-like [K02918]
138945454: uncharacterized protein [K02919]
138976956: large ribosomal subunit protein eL36-like [K02920]
138977131: large ribosomal subunit protein eL36-like [K02920]
138982059: large ribosomal subunit protein eL43-like [K02921]
138966334: large ribosomal subunit protein eL37-like [K02922]
138959460: large ribosomal subunit protein uL3-like [K02925]
138953478: large ribosomal subunit protein uL4m-like [K02926]
138973252: ubiquitin-ribosomal protein eL40 fusion protein [K02927]
138961350: uncharacterized protein [K02929]
138961353: large ribosomal subunit protein eL42-like [K02929]
138948470: large ribosomal subunit protein uL4-like [K02930]
138948956: large ribosomal subunit protein uL18-like [K02932]
138976059: large ribosomal subunit protein eL6-like [K02934]
138960182: large ribosomal subunit protein bL12m-like [K02935]
138948448: large ribosomal subunit protein eL8-like [K02936]
138979465: large ribosomal subunit protein uL30-like [K02937]
138979608: large ribosomal subunit protein uL30-like [K02937]
138983642: large ribosomal subunit protein uL2-like [K02938]
138949745: large ribosomal subunit protein bL9m-like isoform X1 [K02939]
138949747: large ribosomal subunit protein bL9m-like isoform X1 [K02939]
138949750: large ribosomal subunit protein bL9m-like [K02939]
138949756: large ribosomal subunit protein bL9m-like [K02939]
138951122: large ribosomal subunit protein bL9m-like [K02939]
138968302: large ribosomal subunit protein uL6-like [K02940]
138980614: large ribosomal subunit protein uL10-like [K02941]
138980506: large ribosomal subunit protein P1-like [K02942]
138976605: large ribosomal subunit protein P2-like [K02943]
138952711: small ribosomal subunit protein uS10m-like [K02946]
138971159: small ribosomal subunit protein eS10-like [K02947]
138973845: uncharacterized protein [K02948]
138971700: small ribosomal subunit protein uS17-like [K02949]
138953259: small ribosomal subunit protein uS12m-like [K02950]
138966084: small ribosomal subunit protein eS12-like [K02951]
138971860: small ribosomal subunit protein uS15 [K02953]
138979697: small ribosomal subunit protein uS14m-like [K02954]
138958059: small ribosomal subunit protein uS11 [K02955]
138961609: small ribosomal subunit protein uS15m-like [K02956]
138959153: small ribosomal subunit protein uS8A [K02957]
138949293: small ribosomal subunit protein uS19-like [K02958]
138971247: small ribosomal subunit protein uS9 [K02960]
138950605: uncharacterized protein [K02961]
138983449: small ribosomal subunit protein eS17-like [K02962]
138951886: large ribosomal subunit protein mL66-like [K02963]
138981546: small ribosomal subunit protein bS18m-like [K02963]
138948769: small ribosomal subunit protein uS13 [K02964]
138973057: small ribosomal subunit protein eS19-like [K02966]
138949197: small ribosomal subunit protein uS2m-like [K02967]
138966596: small ribosomal subunit protein uS10-like [K02969]
138968623: small ribosomal subunit protein bS21m-like [K02970]
138966313: small ribosomal subunit protein eS21 [K02971]
138964059: small ribosomal subunit protein uS12 [K02973]
138959133: small ribosomal subunit protein eS24-like isoform X1 [K02974]
138972551: small ribosomal subunit protein eS25-like [K02975]
138958631: small ribosomal subunit protein eS26-like [K02976]
138953797: ubiquitin-ribosomal protein eS31 fusion protein [K02977]
138950184: small ribosomal subunit protein eS27-like [K02978]
138950286: small ribosomal subunit protein eS27-like [K02978]
138960259: small ribosomal subunit protein uS5 [K02981]
138962686: ubiquitin-like FUBI-ribosomal protein eS30 fusion protein [K02983]
138969060: small ribosomal subunit protein eS1 [K02984]
138968656: small ribosomal subunit protein uS3 [K02985]
138962804: small ribosomal subunit protein eS4-like [K02987]
138952093: small ribosomal subunit protein uS5m-like [K02988]
138948500: small ribosomal subunit protein uS7-like [K02989]
138949251: small ribosomal subunit protein uS7 [K02989]
138961405: small ribosomal subunit protein bS6m-like [K02990]
138949456: small ribosomal subunit protein eS6-like [K02991]
138958542: small ribosomal subunit protein uS7m-like [K02992]
138966611: small ribosomal subunit protein eS7-like [K02993]
138979457: small ribosomal subunit protein eS8-like [K02995]
138962833: small ribosomal subunit protein uS9m-like [K02996]
138960363: small ribosomal subunit protein uS4 [K02997]
138958438: small ribosomal subunit protein uS2-like [K02998]
138958917: guanine nucleotide-binding protein subunit beta-2-like 1 protein [K14753]
138959425: large ribosomal subunit protein mL62-like isoform X1 [K15033; EC 3.1.1.29]
138949229: small ribosomal subunit protein mS40-like [K16174]
138978430: small ribosomal subunit protein mS22-like isoform X1 [K17401]
138976576: small ribosomal subunit protein mS23-like [K17402]
138959404: small ribosomal subunit protein uS3m-like isoform X1 [K17403]
138964890: small ribosomal subunit protein mS25-like [K17404]
138982085: small ribosomal subunit protein mS26-like [K17405]
138947329: small ribosomal subunit protein mS27-like [K17406]
138980625: small ribosomal subunit protein bS1m-like [K17407]
138979090: small ribosomal subunit protein mS29-like [K17408]
138979025: large ribosomal subunit protein mL65-like [K17409]
138954802: small ribosomal subunit protein mS31-like [K17410]
138962847: small ribosomal subunit protein mS31-like isoform X1 [K17410]
138965193: small ribosomal subunit protein mS33-like [K17411]
138952028: small ribosomal subunit protein mS34-like [K17412]
138962317: small ribosomal subunit protein mS35-like isoform X1 [K17413]
138948116: alpha-ketoglutarate dehydrogenase component 4-like [K17414]
138973186: large ribosomal subunit protein mL37-like isoform X1 [K17418]
138974844: large ribosomal subunit protein mL38-like [K17419]
138973195: large ribosomal subunit protein mL39-like [K17420]
138973136: large ribosomal subunit protein mL40-like [K17421]
138973109: large ribosomal subunit protein mL41-like [K17422]
138964696: large ribosomal subunit protein mL42-like [K17423]
138983019: large ribosomal subunit protein mL43-like [K17424]
138983227: uncharacterized protein [K17424]
138967525: large ribosomal subunit protein mL44-like [K17425; EC 3.1.26.-]
138947267: large ribosomal subunit protein mL45-like [K17426]
138963984: large ribosomal subunit protein mL46-like isoform X1 [K17427]
138978135: large ribosomal subunit protein uL29m-like [K17428]
138953938: large ribosomal subunit protein mL48-like isoform X1 [K17429]
138953412: large ribosomal subunit protein mL49-like [K17430]
138975779: large ribosomal subunit protein mL50-like [K17431]
138978639: large ribosomal subunit protein mL51-like [K17432]
138960333: large ribosomal subunit protein mL52-like isoform X1 [K17433]
138961779: large ribosomal subunit protein mL52-like isoform X1 [K17433]
138980114: large ribosomal subunit protein mL53-like [K17434]
138945978: small ribosomal subunit protein mS39-like [K17659]
BBW46_gr02 (28261517): (RefSeq) 12S ribosomal RNA [K26191]
BBW46_gr01 (28261519): (RefSeq) 16S ribosomal RNA [K26192]
138958474: small ribosomal subunit protein mS37-like [K27290]
138966192: large ribosomal subunit protein mL64-like [K29077]
